Galactose metabolism in Waddlia chondrophila WSU 86-1044

Class: Carbohydrate metabolism. Proteins placed by automatic annotation (unreviewed entries).

Member: UDP-glucose 4-epimerase (EC 5.1.3.2). Genes: galE (wcw_1415, D6YRS0)
  UDP-alpha-D-glucose = UDP-alpha-D-galactose [RHEA:22168]
